Organism: Micromonospora robiginosa. Proteins placed by automatic annotation (unreviewed entries).

Sub-pathway: 7,8-dihydroneopterin triphosphate from GTP
Step 1 of 1: GTP cyclohydrolase I (EC 3.5.4.16). Genes: folE (H1D33_24965, A0A7L6B4J8), folE (H1D33_05415, A0A7L6BEF4)
  GTP + H2O = 7,8-dihydroneopterin 3'-triphosphate + formate + H(+) [RHEA:17473]

Pathway: 7,8-dihydroneopterin triphosphate biosynthesis (cofactor biosynthesis) in Micromonospora robiginosa.
